A KEGG organism pathway
Organism: Tatumella ptyseos (Prokaryotes > Bacteria > Enterobacteria > Tatumella)
Derived from the reference map by orthology, which does not show that the pathway is active here.

[Genes]
* htpG (NCTC11468_01102): High temperature protein G [K04079]
* NCTC11468_00323: tRNA-Met [K14230]
* NCTC11468_00538: tRNA-Met [K14230]
* NCTC11468_00862: tRNA-Met [K14230]
* NCTC11468_00863: tRNA-Met [K14230]
* NCTC11468_00864: tRNA-Met [K14230]
* NCTC11468_00865: tRNA-Met [K14230]
* NCTC11468_01174: tRNA-Met [K14230]
* NCTC11468_01178: tRNA-Met [K14230]
* dnaK (NCTC11468_03147): Heat shock protein 70 [K04043]
* groL (NCTC11468_03297): chaperonin GroEL [K04077; EC 5.6.1.7]
* NCTC11468_01710: Uncharacterized protein involved in cation transport [K07232; EC 4.3.2.7]

This pathway is Integrated stress response (ISR) signaling pathway - Tatumella ptyseos.
KEGG pathway tpty04156
Class: Cellular Processes > Cell growth and death
